Pathway: Segawa syndrome pathway
Species: Canis lupus familiaris
Database: Rat Genome Database Pathway Ontology annotations
Description: A movement disorder caused by defects in the tyrosine hydroxylase enzyme that converts tyrosine to L-DOPA, the precursor of dopamine in the dopamine biosynthetic pathway of the other two catecholamines downstream of it, norepinephrine and epinephrine.
Identifier: PW:0001612
Parent terms: is a movement disorder pathway
Evidence codes: ISO sequence orthology

Genes annotated directly: ISO from SMPDB (8):
AKR1B1 DHFR GCH1 GCHFR LOC610164 PTS QDPR SPR
